One subsystem of EMBL GEMs Pararhodospirillum photometricum DSM 122, a genome-scale metabolic model of Pararhodospirillum photometricum DSM 122: 10 reactions and 8 genes.
The model file names no subsystems; reactions are grouped by the subsystem or pathway that their identifiers have in BiGG, VMH, KEGG or MetaCyc, so a group may be only a fragment of its pathway.

1. Glycolaldehyde dehydrogenase, EC 1.2.1.21
   Glycolaldehyde + H2O + NAD+ → Glycolate + 2 H+ + NADH  (cytosol)
   Genes: WP_014414127.1

2. 2-amino-4-hydroxy-6-hydroxymethyldihydropteridine diphosphokinase
   ATP + 2 Amino 4 hydroxy 6 hydroxymethyl 7 8 dihydropteridine → AMP + H+ + 2 Amino 4 hydroxy 6 hydroxymethyl 7 8 dihydropteridine diphosphate  (cytosol)
   Genes: WP_041794449.1

3. Dihydropteroate synthase, EC 2.5.1.15
   4-Aminobenzoate + 2 Amino 4 hydroxy 6 hydroxymethyl 7 8 dihydropteridine diphosphate → Dihydropteroate + Diphosphate  (cytosol)
   Genes: WP_014416363.1 or WP_041794449.1

4. Methylenetetrahydrofolate dehydrogenase (NADP), EC 1.5.1.5
   5,10-Methylenetetrahydrofolate + NADP+ ⇌ 5,10-Methenyltetrahydrofolate + NADPH  (cytosol)
   Genes: WP_014413364.1

5. Methenyltetrahydrofolate cyclohydrolase, EC 3.5.4.9
   H2O + 5,10-Methenyltetrahydrofolate ⇌ 10-Formyltetrahydrofolate + H+  (cytosol)
   Genes: WP_014413364.1

6. Formyltetrahydrofolate deformylase, EC 3.5.1.10
   10-Formyltetrahydrofolate + H2O → Formate + H+ + 5,6,7,8-Tetrahydrofolate  (cytosol)
   Genes: WP_014413363.1 or WP_014415435.1

7. Tetrahydrofolate aminomethyltransferase, EC 2.1.2.10
   H2O + 5,10-Methenyltetrahydrofolate → 5-Formyltetrahydrofolate + H+  (cytosol)
   Genes: WP_014415298.1

8. 5-Formyltetrahydrofolate, EC 2.1.2.5
   5-Formyltetrahydrofolate + L-Glutamate + H+ → 5,6,7,8-Tetrahydrofolate + N-Formyl-L-glutamate  (cytosol)

9. 5,10-methylenetetrahydrofolate reductase (NADH), EC 1.5.1.20
   2 H+ + 5,10-Methylenetetrahydrofolate + NADH → 5-Methyltetrahydrofolate + NAD+  (cytosol)
   Genes: WP_014413521.1

10. 5,10-methylenetetrahydrofolate reductase (NADH), EC 1.5.1.20
   H+ + 5,10-Methylenetetrahydrofolate + NADH → 5-Methyltetrahydrofolate + NAD+  (cytosol)
   Genes: WP_014413521.1

Subsystem: Folate Metabolism